A KEGG organism pathway
Organism: Thermococcus indicus (Prokaryotes > Archaea > Methanobacteriota > Thermococcus)
Genes are placed on KEGG's reference pathway by orthology. The organism may not use every step.

Reactions
- L-Aspartate <=> D-Aspartate (R00491, EC 5.1.1.13). Catalysed by aspartate racemase: FH039_07215.
- D-Glutamine => D-Glutamate. D-Glutamine + H2O <=> D-Glutamate + Ammonia (R01579, EC 3.5.1.2). Catalysed by phosphoribosylformylglycinamidine synthase subunit PurQ / glutaminase: purQ (FH039_02170).

Compounds on the reference map, across all species
Pyruvate; L-Glutamate; 2-Oxoglutarate; Oxaloacetate; Glycine; L-Alanine; L-Lysine; L-Aspartate; L-Arginine; L-Glutamine; L-Serine; L-Methionine; L-Ornithine; L-Phenylalanine; Acetaldehyde; L-Cysteine; D-Alanine; Putrescine; L-Histidine; L-Proline; Phenylpyruvate; L-Threonine; D-Glutamate; D-Aspartate; 5-Aminopentanoate; 2,5-Dioxopentanoate; D-Ornithine; N-Acetyl-L-glutamate; LL-2,6-Diaminoheptanedioate; meso-2,6-Diaminoheptanedioate; UDP-N-acetylmuramoyl-L-alanyl-D-glutamate; D-Lysine; D-Serine; D-Proline; D-Arginine; D-Cysteine; D-Glutamine; D-Threonine; D-Methionine; D-Alanyl-D-alanine; 5-Amino-2-oxopentanoic acid; Hydroxyproline; 4-Methylthio-2-oxobutanoic acid; Bacitracin; Cadaverine; D-Lombricine; 5-Oxo-D-proline; D-Phenylalanine; N-Phospho-D-lombricine; 6-Amino-2-oxohexanoate; 2-Amino-4-oxopentanoic acid; cis-4-Hydroxy-D-proline; 1-Pyrroline-2-carboxylate; 5-Guanidino-2-oxopentanoate; 5-D-Glutamyl-D-glutamyl-peptide; (2R,4S)-2,4-Diaminopentanoate; O-D-Alanyl-poly(ribitol phosphate); 1-Pyrroline-4-hydroxy-2-carboxylate; D-Alanyl-alanyl-poly(glycerolphosphate); (2R,5S)-2,5-Diaminohexanoate; N-Acetyl-D-phenylalanine; 2-Amino-5-oxohexanoate; Linatine; 2-Oxo-4-hydroxy-5-aminovalerate; Pyrrole-2-carboxylate; D-Histidine; Staphylopine; (2S)-2-Amino-4-{[(1R)-1-carboxy-2-(1H-imidazol-4-yl)ethyl]amino}butanoate; N-Acetyl-D-glutamate

The pathway described above: D-Amino acid metabolism - Thermococcus indicus
KEGG pathway tic00470
Class: Metabolism > Metabolism of other amino acids

Related pathways
- Glycolysis / Gluconeogenesis; Citrate cycle (TCA cycle); Alanine, aspartate and glutamate metabolism; Glycine, serine and threonine metabolism; Cysteine and methionine metabolism; Lysine biosynthesis; Arginine and proline metabolism; Phenylalanine metabolism; Pyruvate metabolism
